Pathway: Protein processing in endoplasmic reticulum - Terriglobus roseus
KEGG pathway trs04141
Organism: Terriglobus roseus (Prokaryotes > Bacteria > Acidobacteriota > Terriglobus)
The steps and any description are KEGG's general ones. This genome's genes are matched to them by orthology.
Class: Genetic Information Processing > Folding, sorting and degradation

[Genes]
* Terro_2892: molecular chaperone of HSP90 family [K04079]
* Terro_4136: molecular chaperone (small heat shock protein) [K13993]
